Protein glycosylation in Micromonospora citrea

Class: Protein modification. Proteins placed by automatic annotation (unreviewed entries).

Other members. Genes: GA0070606_2496 (A0A1C6UP34)
